L-arabinan degradation in Flavobacterium bizetiae

Class: Glycan metabolism. Proteins placed by automatic annotation (unreviewed entries).

Other members. Genes: arbA (FLA105534_00117, A0A6J4G9J6)
